A KEGG organism pathway
Organism: Sporosarcina oncorhynchi (Prokaryotes > Bacteria > Bacilli > Sporosarcina)
Genes are placed on KEGG's reference pathway by orthology. The organism may not use every step.

## Reactions
  1D-myo-Inositol 3-phosphate => myo-Inositol. 1D-myo-Inositol 3-phosphate + H2O <=> myo-Inositol + Orthophosphate (R01187, EC 3.1.3.25). Catalysed by myo-inositol-1(or 4)-monophosphatase: QWT69_09795.
  Inositol 1-phosphate => myo-Inositol. Inositol 1-phosphate + H2O <=> myo-Inositol + Orthophosphate (R01185, EC 3.1.3.25). Catalysed by myo-inositol-1(or 4)-monophosphatase: QWT69_09795.
  3-Oxopropanoate => Acetyl-CoA. 3-Oxopropanoate + CoA + NAD+ <=> Acetyl-CoA + CO2 + NADH + H+ (R00705, EC 1.2.1.18, 1.2.1.27). Catalysed by malonate-semialdehyde dehydrogenase (acetylating) / methylmalonate-semialdehyde dehydrogenase: QWT69_01180, QWT69_06170.
  3-Oxopropanoate => Acetyl-CoA. 3-Oxopropanoate + CoA + NADP+ <=> Acetyl-CoA + CO2 + NADPH + H+ (R00706, EC 1.2.1.18). Catalysed by malonate-semialdehyde dehydrogenase (acetylating) / methylmalonate-semialdehyde dehydrogenase: QWT69_01180, QWT69_06170.
  Glycerone phosphate => D-Glyceraldehyde 3-phosphate. D-Glyceraldehyde 3-phosphate <=> Glycerone phosphate (R01015, EC 5.3.1.1). Catalysed by triosephosphate isomerase (TIM): tpiA (QWT69_11525).
  myo-Inositol 4-phosphate => myo-Inositol. myo-Inositol 4-phosphate + H2O <=> myo-Inositol + Orthophosphate (R01186, EC 3.1.3.25). Catalysed by myo-inositol-1(or 4)-monophosphatase: QWT69_09795.

The pathway described above: Inositol phosphate metabolism - Sporosarcina oncorhynchi
KEGG pathway sow00562
Class: Metabolism > Carbohydrate metabolism
